Malonyl-CoA biosynthesis in Edwardsiella tarda FL6-60

Class: Lipid metabolism. Proteins placed by automatic annotation (unreviewed entries).

Sub-pathway: malonyl-CoA from acetyl-CoA
Step 1 of 1: biotin carboxylase (EC 6.3.4.14). Genes: ETAF_2840 (A0A0H3DTV1)
  N(6)-biotinyl-L-lysyl-[protein] + hydrogencarbonate + ATP = N(6)-carboxybiotinyl-L-lysyl-[protein] + ADP + phosphate + H(+) [RHEA:13501]
Step 1 of 1: acetyl-CoA carboxytransferase (EC 2.1.3.15). Genes: accA (ETAF_0695, A0A0H3DS16), accD (ETAF_2183, A0A0H3DV08)
  N(6)-carboxybiotinyl-L-lysyl-[protein] + acetyl-CoA = N(6)-biotinyl-L-lysyl-[protein] + malonyl-CoA [RHEA:54728]
